L-tryptophan biosynthesis in Chitinophaga barathri

Class: Amino-acid biosynthesis. Proteins placed by automatic annotation (unreviewed entries).

Sub-pathway: L-tryptophan from chorismate
Step 2 of 5: anthranilate phosphoribosyltransferase (EC 2.4.2.18). Genes: trpD (EG028_12895, A0A3N4MBP2)
  N-(5-phospho-beta-D-ribosyl)anthranilate + diphosphate = 5-phospho-alpha-D-ribose 1-diphosphate + anthranilate [RHEA:11768]
Step 3 of 5: phosphoribosylanthranilate isomerase (EC 5.3.1.24). Genes: trpF (EG028_12905, A0A3N4MLH3)
  N-(5-phospho-beta-D-ribosyl)anthranilate = 1-(2-carboxyphenylamino)-1-deoxy-D-ribulose 5-phosphate [RHEA:21540]
Step 4 of 5: indole-3-glycerol-phosphate synthase (EC 4.1.1.48). Genes: trpC (EG028_12900, A0A3N4MMS2)
  1-(2-carboxyphenylamino)-1-deoxy-D-ribulose 5-phosphate + H(+) = (1S,2R)-1-C-(indol-3-yl)glycerol 3-phosphate + CO2 + H2O [RHEA:23476]
Step 5 of 5: tryptophan synthase (EC 4.2.1.20). Genes: trpA (EG028_12915, A0A3N4MAV1), trpB (EG028_12910, A0A3N4MBD2)
  (1S,2R)-1-C-(indol-3-yl)glycerol 3-phosphate + L-serine = D-glyceraldehyde 3-phosphate + L-tryptophan + H2O [RHEA:10532]
